Cross-presentation of soluble exogenous antigens (endosomes)

Organism: Gallus gallus
Source: Reactome R-GGA-1236978; GO: antigen processing and presentation of exogenous peptide antigen via MHC class I, TAP-dependent (GO:0002479)

Inferred computationally, by protein orthology, from the curated human pathway; names of forms and residue numbers follow that pathway's proteins.

Evidence (PubMed): 20171863, 15592474, 17157489

Parent pathway: Antigen processing-Cross presentation

Steps, following the curated links (steps without a link are placed after those that make their inputs):

Step 1. Internalization of receptor bound antigen into clathrin coted vesicles
MR:soluble antigen [plasma membrane] -> MR:soluble antigen [clathrin-coated endocytic vesicle membrane]
Where:
  MR:soluble antigen = complex of MR/other probable receptors, peptide
  MR/other probable receptors = any of Homologues of FCGR1A, MRC1 (MRC3), MRC2
  Homologues of FCGR1A = any of LOC101748032(16-374), FCRL4(16-374)
Evidence (PubMed): 19317650, 12061891, 18249105
Leads to: step 2

Step 2. Movement of clathrin coated vesicles into early endosome
MR:soluble antigen [clathrin-coated endocytic vesicle membrane] -> MR:soluble antigen [early endosome membrane]
Evidence (PubMed): 19317650, 12061891
Leads to: step 3

Step 3. Exogenous soluble antigen targeted to more stable early endosome
MR:soluble antigen [early endosome membrane] -> MR/other probable receptors [early endosome membrane] + peptide [early endosome lumen]
Evidence (PubMed): 15592474

Step 4. Proteasomal clevage of exogenous antigen (26S proteasome catalyst)
peptide -> L-amino acid + oligopeptide
Compartment: cytosol
Catalysed by: 26S proteasome, endopeptidase activity
Where:
  L-amino acid = L-alpha-amino acid zwitterion
  26S proteasome = complex of 19S regulatory particle, 20S core particle
  19S regulatory particle = complex of 19S RP base, 19S RP lid
  19S RP base = complex of PSMC4:PSMC5, PSMC3:PSMC6, PSMD1, PSMC2:PSMC1:PSMD2, ADRM1
  PSMC4:PSMC5 = complex of Ghost homologue of PSMC4, PSMC5
  PSMC3:PSMC6 = complex of PSMC3, PSMC6
  PSMC2:PSMC1:PSMD2 = complex of PSMC2:PSMC1, PSMD2
  PSMC2:PSMC1 = complex of PSMC2 (RCJMB04_2j13), PSMC1
  19S RP lid = complex of 19S RP lid particle 2, PSMD8
  19S RP lid particle 2 = complex of 19S RP Lid Module 1, 19S RP lid particle 3
  19S RP Lid Module 1 = complex of PSMD7:PSMD12:PSMD13:PSMD14, PSMD11
  PSMD7:PSMD12:PSMD13:PSMD14 = complex of PSMD7, PSMD12, PSMD13, PSMD14
  19S RP lid particle 3 = complex of PSMD3, Ghost homologue of SEM1, PSMD6
  20S core particle = complex of 2 20S CP outer ring, 2 20S CP inner ring
  20S CP outer ring = complex of PSMA7, PSMA2, PSMA3 (RCJMB04_6b22), PSMA6, PSMA5, PSMA1, Ghost homologue of PSMA4
  20S CP inner ring = complex of Ghost homologue of PSMB3, PSMB1, cpsmb7, Ghost homologue of PSMB6, Ghost homologue of PSMB5, Ghost homologue of PSMB2, PSMB4
Evidence (PubMed): 16818754, 20028659

Participating genes (29): ADRM1, FCRL4, LOC101748032, MRC2, MRC3, PSMA1, PSMA2, PSMA5, PSMA6, PSMA7, PSMB1, PSMB4, PSMC1, PSMC3, PSMC5, PSMC6, PSMD1, PSMD11, PSMD12, PSMD13, PSMD14, PSMD2, PSMD3, PSMD6, PSMD7, PSMD8, RCJMB04_2j13, RCJMB04_6b22, cpsmb7